A/V-type ATP synthase in Croceimicrobium hydrocarbonivorans A20-9

Genome GCF_014524565.1 (Bacteroidota); 4 of 8 orthologous groups present.

- NtpA, Archaeal/vacuolar-type H+-ATPase catalytic subunit A/Vma1 (COG1155; EC 7.1.2.2): H4K34_RS17670 (WP_210758711.1, 585 aa)
  ATP + H2O + 4 H(+)(in) = ADP + phosphate + 5 H(+)(out)
- NtpB, Archaeal/vacuolar-type H+-ATPase subunit B/Vma2 (COG1156; EC 7.1.2.2): H4K34_RS17675 (WP_210758712.1, 442 aa)
  ATP + H2O + 4 H(+)(in) = ADP + phosphate + 5 H(+)(out)
- NtpI, Archaeal/vacuolar-type H+-ATPase subunit I/STV1 (COG1269; EC 7.1.2.2): H4K34_RS17685 (WP_210758714.1, 608 aa)
  ATP + H2O + 4 H(+)(in) = ADP + phosphate + 5 H(+)(out)
- NtpD, Archaeal/vacuolar-type H+-ATPase subunit D/Vma8 (COG1394; EC 7.1.2.2): H4K34_RS17680 (WP_210758713.1, 198 aa)
  ATP + H2O + 4 H(+)(in) = ADP + phosphate + 5 H(+)(out)
Not found in this genome: NtpE (COG1390), NtpF (COG1436), NtpC (COG1527), NtpH (COG2811)
